MapMan bin: Vesicle trafficking > post-Golgi trafficking > target membrane fusion > membrane fusion complexes > Qb-type SNARE components > NPSN-group component
Species: Setaria italica
Database: MapMan bin assignment (PLAZA 5.0)
Identifier: 22.3.5.1.2.4
Parent bin: Vesicle trafficking > post-Golgi trafficking > target membrane fusion > membrane fusion complexes > Qb-type SNARE components

Genes assigned to this bin (3):
- Seita.2G406100
- Seita.4G280200
- Seita.9G392200
